A KEGG organism pathway
Organism: Paraburkholderia largidicola (Prokaryotes > Bacteria > Betaproteobacteria > Paraburkholderia)
Derived from the reference map by orthology, which does not show that the pathway is active here.
Only part of this genome's gene assignments is listed here.

[Reaction sequence 1 (genes listed for only part of it)]
Step 1: Chorismate <=> 4-Hydroxybenzoate. 4-Hydroxybenzoate + Pyruvate <=> Chorismate (R01302, EC 4.1.3.40). Catalysed by chorismate lyase: ubiC (PPGU16_23080).
Step 2: 4-Hydroxybenzoate + all-trans-Polyprenyl diphosphate => 4-Hydroxy-3-polyprenylbenzoate. all-trans-Polyprenyl diphosphate + 4-Hydroxybenzoate <=> 4-Hydroxy-3-polyprenylbenzoate + Diphosphate (R05000, EC 2.5.1.39). Catalysed by 4-hydroxybenzoate polyprenyltransferase: ubiA (PPGU16_26620).
Step 3: 4-Hydroxy-3-polyprenylbenzoate => 2-Polyprenylphenol. 2-Polyprenylphenol + CO2 <=> 4-Hydroxy-3-polyprenylbenzoate (R04985, EC 4.1.1.98). Catalysed by 4-hydroxy-3-polyprenylbenzoate decarboxylase: ubiD (PPGU16_06750); flavin prenyltransferase: ubiX_1 (PPGU16_28720), ubiX_2 (PPGU16_61550).
Step 4: 2-Polyprenylphenol => 2-Polyprenyl-6-hydroxyphenol. Reaction R08768.
Step 5: 2-Polyprenyl-6-hydroxyphenol => 2-Polyprenyl-6-methoxyphenol. 2-Polyprenyl-6-hydroxyphenol + S-Adenosyl-L-methionine <=> 2-Polyprenyl-6-methoxyphenol + S-Adenosyl-L-homocysteine (R08769, EC 2.1.1.222). Catalysed by 2-polyprenyl-6-hydroxyphenyl methylase / 3-demethylubiquinone-9 3-methyltransferase: ubiG (PPGU16_08060).
Step 6: 2-Polyprenyl-6-methoxyphenol => 2-Methoxy-6-all-trans-polyprenyl-1,4-benzoquinol. Reaction R12658.
Step 7: 2-Methoxy-6-all-trans-polyprenyl-1,4-benzoquinol => 5-Methoxy-2-methyl-3-(all-trans-polyprenyl)benzene-1,4-diol. S-Adenosyl-L-methionine + 2-Methoxy-6-all-trans-polyprenyl-1,4-benzoquinol <=> S-Adenosyl-L-homocysteine + 5-Methoxy-2-methyl-3-(all-trans-polyprenyl)benzene-1,4-diol (R09737, EC 2.1.1.201). Catalysed by demethylmenaquinone methyltransferase / 2-methoxy-6-polyprenyl-1,4-benzoquinol methylase: ubiE (PPGU16_04080).
Step 8: 5-Methoxy-2-methyl-3-(all-trans-polyprenyl)benzene-1,4-diol => 3-Demethylubiquinol. Reaction R12067.
Step 9: 3-Demethylubiquinol => Ubiquinol. S-Adenosyl-L-methionine + 3-Demethylubiquinol <=> S-Adenosyl-L-homocysteine + Ubiquinol (R12657, EC 2.1.1.64). Catalysed by 2-polyprenyl-6-hydroxyphenyl methylase / 3-demethylubiquinone-9 3-methyltransferase: ubiG.

[Further reactions]
* Demethylmenaquinol => Menaquinol. Demethylmenaquinol + S-Adenosyl-L-methionine <=> Menaquinol + S-Adenosyl-L-homocysteine (R09736, EC 2.1.1.163). Catalysed by demethylmenaquinone methyltransferase / 2-methoxy-6-polyprenyl-1,4-benzoquinol methylase: ubiE.
* 3-(4-Hydroxyphenyl)pyruvate => Homogentisate. 3-(4-Hydroxyphenyl)pyruvate + Oxygen <=> Homogentisate + CO2 (R02521, EC 1.13.11.27). Catalysed by 4-hydroxyphenylpyruvate dioxygenase: bllY (PPGU16_44760).
* 4-Hydroxybenzoyl-CoA => 4-Hydroxybenzoate. 4-Hydroxybenzoyl-CoA + H2O <=> 4-Hydroxybenzoate + CoA (R01301, EC 3.1.2.23). Catalysed by 4-hydroxybenzoyl-CoA thioesterase: PPGU16_47980.
* 2-Polyprenyl-6-methoxy-1,4-benzoquinone + S-Adenosyl-L-methionine <=> 2-Polyprenyl-3-methyl-6-methoxy-1,4-benzoquinone + S-Adenosyl-L-homocysteine (R08774). Catalysed by demethylmenaquinone methyltransferase / 2-methoxy-6-polyprenyl-1,4-benzoquinol methylase: ubiE.

Name of this pathway: Ubiquinone and other terpenoid-quinone biosynthesis - Paraburkholderia largidicola
KEGG pathway plad00130
Class: Metabolism > Metabolism of cofactors and vitamins

[Modules complete in this genome]
* Ubiquinone biosynthesis, prokaryotes, chorismate (+ polyprenyl-PP) => ubiquinol (M00117)
